7,8-dihydroneopterin triphosphate biosynthesis in Microcella putealis

Class: Cofactor biosynthesis. Proteins placed by automatic annotation (unreviewed entries).

Sub-pathway: 7,8-dihydroneopterin triphosphate from GTP
Step 1 of 1: GTP cyclohydrolase I (EC 3.5.4.16). Genes: folE (EV141_2206, A0A4Q7LKW9)
  GTP + H2O = 7,8-dihydroneopterin 3'-triphosphate + formate + H(+) [RHEA:17473]
